L-phenylalanine degradation in Nonomuraea rubra

Class: Amino-acid degradation. Proteins placed by automatic annotation (unreviewed entries).

Other members. Genes: HD593_000415 (A0A7X0NLH0)
